L-valine biosynthesis in Celeribacter marinus

Class: Amino-acid biosynthesis. Proteins placed by automatic annotation (unreviewed entries).

Sub-pathway: L-valine from pyruvate
Step 1 of 4: acetolactate synthase (EC 2.2.1.6). Genes: IMCC12053_2301 (A0A0N9ZGX7), IMCC12053_2300 (A0A0P0ABJ7)
  2 pyruvate + H(+) = (2S)-2-acetolactate + CO2 [RHEA:25249]
Step 2 of 4: ketol-acid reductoisomerase (NADP(+)) (EC 1.1.1.86); ketol-acid reductoisomerase [NAD(P)(+)] (EC 1.1.1.383). Genes: ilvC (IMCC12053_2460, A0A0P0AC06)
  (2R)-2,3-dihydroxy-3-methylbutanoate + NADP(+) = (2S)-2-acetolactate + NADPH + H(+) [RHEA:22068]
  (2R,3R)-2,3-dihydroxy-3-methylpentanoate + NADP(+) = (S)-2-ethyl-2-hydroxy-3-oxobutanoate + NADPH + H(+) [RHEA:13493]
Step 3 of 4: dihydroxy-acid dehydratase (EC 4.2.1.9). Genes: ilvD (IMCC12053_1869, A0A0N9ZQ88)
  (2R)-2,3-dihydroxy-3-methylbutanoate = 3-methyl-2-oxobutanoate + H2O [RHEA:24809]
  (2R,3R)-2,3-dihydroxy-3-methylpentanoate = (S)-3-methyl-2-oxopentanoate + H2O [RHEA:27694]
Step 4 of 4: branched-chain-amino-acid transaminase (EC 2.6.1.42). Genes: ilvE (IMCC12053_1849, A0A0P0ACF5)
  L-isoleucine + 2-oxoglutarate = (S)-3-methyl-2-oxopentanoate + L-glutamate [RHEA:24801]
  L-valine + 2-oxoglutarate = 3-methyl-2-oxobutanoate + L-glutamate [RHEA:24813]
  L-leucine + 2-oxoglutarate = 4-methyl-2-oxopentanoate + L-glutamate [RHEA:18321]
